Organism: Carica papaya
Source: MapMan bin assignment (PLAZA 5.0)

Dihydroflavonol 4-reductase (1):
Cpa.g.sc12.12

Anthocyanidin synthase (1):
Cpa.g.sc29.41

Anthocyanidin reductase (1):
Cpa.g.sc81.4

Leucoanthocyanidin reductase (1):
Cpa.g.sc1.224

MapMan bin: Secondary metabolism > phenolics > flavonoid biosynthesis > anthocyanidins
Identifier: 9.2.2.10
Parent bin: Secondary metabolism > phenolics > flavonoid biosynthesis
Child terms with annotated genes: Secondary metabolism > phenolics > flavonoid biosynthesis > anthocyanidins > dihydroflavonol 4-reductase (1); Secondary metabolism > phenolics > flavonoid biosynthesis > anthocyanidins > anthocyanidin synthase (1); Secondary metabolism > phenolics > flavonoid biosynthesis > anthocyanidins > anthocyanidin reductase (1); Secondary metabolism > phenolics > flavonoid biosynthesis > anthocyanidins > leucoanthocyanidin reductase (1)
